Organism: Cucumis sativus
Source: PlantRegMap (part 1 of 3)
Method: promoter scan with the factor's binding motif, no further support

Genes with the motif in their promoter (6008):
Cucsa.044680, Cucsa.193340, Cucsa.378480, Cucsa.088320, Cucsa.183410, Cucsa.098710, Cucsa.034660, Cucsa.383860, Cucsa.205380, Cucsa.328210, Cucsa.177390, Cucsa.394990, Cucsa.126170, Cucsa.240390, Cucsa.284950, Cucsa.118960, Cucsa.094280, Cucsa.365500, Cucsa.284220, Cucsa.077180, Cucsa.201710, Cucsa.256710, Cucsa.003220, Cucsa.048260, Cucsa.259480,
Cucsa.182420, Cucsa.083070, Cucsa.117130, Cucsa.341040, Cucsa.337510, Cucsa.046320, Cucsa.252800, Cucsa.144260, Cucsa.100080, Cucsa.044540, Cucsa.387830, Cucsa.130640, Cucsa.113160, Cucsa.050190, Cucsa.124170, Cucsa.299400, Cucsa.132930, Cucsa.285040, Cucsa.150190, Cucsa.280950, Cucsa.356030, Cucsa.302640, Cucsa.178690, Cucsa.388530, Cucsa.258700,
Cucsa.277200, Cucsa.052720, Cucsa.250010, Cucsa.162790, Cucsa.162030, Cucsa.103190, Cucsa.161410, Cucsa.024040, Cucsa.377910, Cucsa.197540, Cucsa.254530, Cucsa.053920, Cucsa.257550, Cucsa.059900, Cucsa.192230, Cucsa.099570, Cucsa.125070, Cucsa.250600, Cucsa.378790, Cucsa.084250, Cucsa.114730, Cucsa.102020, Cucsa.088240, Cucsa.302000, Cucsa.266020,
Cucsa.207260, Cucsa.113320, Cucsa.041540, Cucsa.302020, Cucsa.341000, Cucsa.252790, Cucsa.349800, Cucsa.178490, Cucsa.175700, Cucsa.011790, Cucsa.002930, Cucsa.234200, Cucsa.175340, Cucsa.265980, Cucsa.366620, Cucsa.154470, Cucsa.319340, Cucsa.300890, Cucsa.395760, Cucsa.282030, Cucsa.189540, Cucsa.082220, Cucsa.032330, Cucsa.241190, Cucsa.052610,
Cucsa.033750, Cucsa.374760, Cucsa.180560, Cucsa.228080, Cucsa.102440, Cucsa.107940, Cucsa.219190, Cucsa.105570, Cucsa.253460, Cucsa.334160, Cucsa.050810, Cucsa.106100, Cucsa.320340, Cucsa.360780, Cucsa.124680, Cucsa.342720, Cucsa.133180, Cucsa.089700, Cucsa.373360, Cucsa.095720, Cucsa.378630, Cucsa.098380, Cucsa.268920, Cucsa.271260, Cucsa.088650,
Cucsa.158720, Cucsa.133650, Cucsa.010980, Cucsa.349030, Cucsa.239660, Cucsa.339300, Cucsa.126960, Cucsa.311130, Cucsa.032480, Cucsa.178170, Cucsa.095070, Cucsa.373370, Cucsa.345810, Cucsa.253170, Cucsa.011870, Cucsa.122850, Cucsa.149970, Cucsa.033930, Cucsa.259850, Cucsa.001390, Cucsa.238090, Cucsa.160380, Cucsa.202430, Cucsa.042430, Cucsa.025120,
Cucsa.126360, Cucsa.206920, Cucsa.172110, Cucsa.348670, Cucsa.156260, Cucsa.102280, Cucsa.159140, Cucsa.341130, Cucsa.338340, Cucsa.137640, Cucsa.385080, Cucsa.048020, Cucsa.108640, Cucsa.095060, Cucsa.086760, Cucsa.378760, Cucsa.239760, Cucsa.193940, Cucsa.363640, Cucsa.043260, Cucsa.352440, Cucsa.109270, Cucsa.378640, Cucsa.337520, Cucsa.161940,
Cucsa.273000, Cucsa.232550, Cucsa.203800, Cucsa.365000, Cucsa.311380, Cucsa.099250, Cucsa.057700, Cucsa.081150, Cucsa.102620, Cucsa.175750, Cucsa.166390, Cucsa.338010, Cucsa.104860, Cucsa.252950, Cucsa.053560, Cucsa.107320, Cucsa.252710, Cucsa.240470, Cucsa.065920, Cucsa.078710, Cucsa.253280, Cucsa.151680, Cucsa.254810, Cucsa.102950, Cucsa.135430,
Cucsa.357310, Cucsa.302350, Cucsa.047880, Cucsa.092530, Cucsa.175760, Cucsa.213070, Cucsa.043400, Cucsa.285200, Cucsa.121730, Cucsa.046960, Cucsa.321040, Cucsa.142610, Cucsa.130500, Cucsa.125000, Cucsa.112120, Cucsa.382150, Cucsa.259830, Cucsa.364580, Cucsa.308760, Cucsa.239540, Cucsa.378710, Cucsa.332040, Cucsa.129680, Cucsa.059570, Cucsa.032050,
Cucsa.104420, Cucsa.320750, Cucsa.018280, Cucsa.066340, Cucsa.219420, Cucsa.185660, Cucsa.132780, Cucsa.157420, Cucsa.284710, Cucsa.234050, Cucsa.094330, Cucsa.065550, Cucsa.096110, Cucsa.259940, Cucsa.286480, Cucsa.336010, Cucsa.051300, Cucsa.103200, Cucsa.051120, Cucsa.258990, Cucsa.231590, Cucsa.111780, Cucsa.386820, Cucsa.352920, Cucsa.253700,
Cucsa.273130, Cucsa.368680, Cucsa.342250, Cucsa.049020, Cucsa.063730, Cucsa.259060, Cucsa.374200, Cucsa.067030, Cucsa.142890, Cucsa.162840, Cucsa.241860, Cucsa.179840, Cucsa.164610, Cucsa.091800, Cucsa.075580, Cucsa.150250, Cucsa.101950, Cucsa.183390, Cucsa.248930, Cucsa.087600, Cucsa.099430, Cucsa.012100, Cucsa.310690, Cucsa.254070, Cucsa.386830,
Cucsa.396140, Cucsa.322280, Cucsa.205120, Cucsa.115540, Cucsa.099800, Cucsa.382220, Cucsa.007210, Cucsa.065350, Cucsa.357580, Cucsa.353810, Cucsa.302790, Cucsa.010960, Cucsa.378690, Cucsa.337780, Cucsa.124940, Cucsa.273900, Cucsa.304050, Cucsa.119710, Cucsa.054160, Cucsa.307010, Cucsa.068360, Cucsa.317390, Cucsa.384860, Cucsa.359050, Cucsa.360450,
Cucsa.320890, Cucsa.258310, Cucsa.112720, Cucsa.358550, Cucsa.302650, Cucsa.085800, Cucsa.163790, Cucsa.111110, Cucsa.257520, Cucsa.106560, Cucsa.337840, Cucsa.365610, Cucsa.348600, Cucsa.141600, Cucsa.282090, Cucsa.340200, Cucsa.339320, Cucsa.341800, Cucsa.105620, Cucsa.122260, Cucsa.142800, Cucsa.118690, Cucsa.085190, Cucsa.255070, Cucsa.213860,
Cucsa.083710, Cucsa.096010, Cucsa.251830, Cucsa.322230, Cucsa.154970, Cucsa.388170, Cucsa.124190, Cucsa.076000, Cucsa.277150, Cucsa.248570, Cucsa.338890, Cucsa.291280, Cucsa.032690, Cucsa.018290, Cucsa.236950, Cucsa.007850, Cucsa.286550, Cucsa.107210, Cucsa.304170, Cucsa.239630, Cucsa.156420, Cucsa.240880, Cucsa.292850, Cucsa.253730, Cucsa.363440,
Cucsa.322330, Cucsa.161840, Cucsa.104960, Cucsa.090190, Cucsa.274430, Cucsa.136120, Cucsa.181760, Cucsa.185330, Cucsa.352710, Cucsa.147760, Cucsa.193890, Cucsa.256130, Cucsa.148480, Cucsa.149920, Cucsa.394980, Cucsa.079190, Cucsa.368550, Cucsa.137510, Cucsa.275560, Cucsa.257660, Cucsa.109790, Cucsa.374150, Cucsa.305160, Cucsa.022120, Cucsa.322070,
Cucsa.271120, Cucsa.173470, Cucsa.197420, Cucsa.043580, Cucsa.107970, Cucsa.169000, Cucsa.046340, Cucsa.005300, Cucsa.320400, Cucsa.053690, Cucsa.362940, Cucsa.136070, Cucsa.192980, Cucsa.011080, Cucsa.385300, Cucsa.398160, Cucsa.302510, Cucsa.132590, Cucsa.149530, Cucsa.126860, Cucsa.244470, Cucsa.364500, Cucsa.116950, Cucsa.165170, Cucsa.251230,
Cucsa.384940, Cucsa.232190, Cucsa.359040, Cucsa.349640, Cucsa.243590, Cucsa.137620, Cucsa.078960, Cucsa.327980, Cucsa.158270, Cucsa.395570, Cucsa.121410, Cucsa.092200, Cucsa.099620, Cucsa.304030, Cucsa.083080, Cucsa.136740, Cucsa.091310, Cucsa.207390, Cucsa.368590, Cucsa.185620, Cucsa.213100, Cucsa.181690, Cucsa.054050, Cucsa.079560, Cucsa.122150,
Cucsa.395840, Cucsa.179650, Cucsa.232530, Cucsa.365130, Cucsa.285620, Cucsa.143430, Cucsa.127090, Cucsa.074830, Cucsa.102990, Cucsa.197930, Cucsa.084720, Cucsa.121700, Cucsa.158240, Cucsa.270440, Cucsa.103300, Cucsa.094130, Cucsa.166210, Cucsa.280610, Cucsa.309450, Cucsa.088040, Cucsa.192140, Cucsa.248550, Cucsa.362350, Cucsa.107340, Cucsa.286350,
Cucsa.162950, Cucsa.398770, Cucsa.332390, Cucsa.149230, Cucsa.190400, Cucsa.032830, Cucsa.241240, Cucsa.242620, Cucsa.260990, Cucsa.136030, Cucsa.264040, Cucsa.291900, Cucsa.073060, Cucsa.121930, Cucsa.252740, Cucsa.195170, Cucsa.373490, Cucsa.160650, Cucsa.350780, Cucsa.168310, Cucsa.219890, Cucsa.273290, Cucsa.143400, Cucsa.077200, Cucsa.102140,
Cucsa.059060, Cucsa.282720, Cucsa.126250, Cucsa.265690, Cucsa.117020, Cucsa.108720, Cucsa.045730, Cucsa.128460, Cucsa.173460, Cucsa.078690, Cucsa.041890, Cucsa.001820.2, Cucsa.078180, Cucsa.187710, Cucsa.292620, Cucsa.320670, Cucsa.356060, Cucsa.391910, Cucsa.180470, Cucsa.271560, Cucsa.272290, Cucsa.312860, Cucsa.398080, Cucsa.228220, Cucsa.139370,
Cucsa.264130, Cucsa.091150, Cucsa.322930, Cucsa.046810, Cucsa.072750, Cucsa.370480, Cucsa.231910, Cucsa.366760, Cucsa.097070, Cucsa.337960, Cucsa.109840, Cucsa.272430, Cucsa.247850, Cucsa.342220, Cucsa.341860, Cucsa.111700, Cucsa.095290, Cucsa.166830, Cucsa.086820, Cucsa.185600, Cucsa.078380, Cucsa.116150, Cucsa.184560, Cucsa.065900, Cucsa.103610,
Cucsa.229670, Cucsa.378980, Cucsa.193460, Cucsa.060080, Cucsa.108450, Cucsa.197750, Cucsa.046190, Cucsa.185480, Cucsa.385270, Cucsa.218250, Cucsa.099350, Cucsa.250310, Cucsa.057970, Cucsa.317670, Cucsa.117300, Cucsa.339180, Cucsa.169830, Cucsa.170370, Cucsa.197150, Cucsa.259010, Cucsa.018300, Cucsa.087820, Cucsa.232270, Cucsa.318840, Cucsa.063190,
Cucsa.219270, Cucsa.147560, Cucsa.321470, Cucsa.121440, Cucsa.116320, Cucsa.397740, Cucsa.283340, Cucsa.130430, Cucsa.048330, Cucsa.241840, Cucsa.285920, Cucsa.047780, Cucsa.241710, Cucsa.112930, Cucsa.244270, Cucsa.044420, Cucsa.259020, Cucsa.073190, Cucsa.045700, Cucsa.142220, Cucsa.207620, Cucsa.237790, Cucsa.379860, Cucsa.165640, Cucsa.200220,
Cucsa.181750, Cucsa.077240, Cucsa.386110, Cucsa.352810, Cucsa.284480, Cucsa.056570, Cucsa.234590, Cucsa.249070, Cucsa.263980, Cucsa.194050, Cucsa.363710, Cucsa.043620, Cucsa.284670, Cucsa.366990, Cucsa.084220, Cucsa.163140, Cucsa.311390, Cucsa.122030, Cucsa.174130, Cucsa.253490, Cucsa.059780, Cucsa.205270, Cucsa.244350, Cucsa.056170, Cucsa.133270,
Cucsa.149350, Cucsa.130270, Cucsa.298140, Cucsa.271430, Cucsa.156150, Cucsa.059750, Cucsa.334280, Cucsa.044620, Cucsa.205520, Cucsa.300860, Cucsa.182170, Cucsa.148640, Cucsa.178420, Cucsa.135730, Cucsa.097180, Cucsa.242660, Cucsa.349360, Cucsa.241670, Cucsa.259460, Cucsa.349850, Cucsa.259210, Cucsa.256740, Cucsa.116560, Cucsa.308810, Cucsa.242400,
Cucsa.148250, Cucsa.103760, Cucsa.161460, Cucsa.285730, Cucsa.049940, Cucsa.140650, Cucsa.340780, Cucsa.060050, Cucsa.004520, Cucsa.012770, Cucsa.303750, Cucsa.351010, Cucsa.130810, Cucsa.251570, Cucsa.165880, Cucsa.140680, Cucsa.311240, Cucsa.127610, Cucsa.239880, Cucsa.157450, Cucsa.045820, Cucsa.348620, Cucsa.298540, Cucsa.038100, Cucsa.072660,
Cucsa.338220, Cucsa.061580, Cucsa.197310, Cucsa.078940, Cucsa.310340, Cucsa.255400, Cucsa.367050, Cucsa.034440, Cucsa.083100, Cucsa.197250, Cucsa.095370, Cucsa.259560, Cucsa.136520, Cucsa.197850, Cucsa.086680, Cucsa.142450, Cucsa.286690, Cucsa.249940, Cucsa.156010, Cucsa.397980, Cucsa.160110, Cucsa.134530, Cucsa.004200, Cucsa.197100, Cucsa.255140,
Cucsa.047840, Cucsa.176670, Cucsa.192600, Cucsa.130720, Cucsa.019310, Cucsa.049630, Cucsa.283650, Cucsa.252550, Cucsa.148230, Cucsa.234360, Cucsa.146680, Cucsa.286130, Cucsa.162450, Cucsa.264000, Cucsa.151380, Cucsa.103620, Cucsa.118180, Cucsa.182190, Cucsa.142230, Cucsa.383250, Cucsa.320560, Cucsa.339440, Cucsa.175390, Cucsa.133660, Cucsa.116720,
Cucsa.356000, Cucsa.184720, Cucsa.047190, Cucsa.103050, Cucsa.342240, Cucsa.259610, Cucsa.308850, Cucsa.135600, Cucsa.118450, Cucsa.366930, Cucsa.128400, Cucsa.104080, Cucsa.095010, Cucsa.251040, Cucsa.271630, Cucsa.089260, Cucsa.182630, Cucsa.327620, Cucsa.082250, Cucsa.012930, Cucsa.165710, Cucsa.148910, Cucsa.141990, Cucsa.160740, Cucsa.130770,
Cucsa.362640, Cucsa.085520, Cucsa.045460, Cucsa.102810, Cucsa.087460, Cucsa.120700, Cucsa.332480, Cucsa.199850, Cucsa.240590, Cucsa.097500, Cucsa.202130, Cucsa.335550, Cucsa.335520, Cucsa.117070, Cucsa.103740, Cucsa.387720, Cucsa.248890, Cucsa.352230, Cucsa.302370, Cucsa.236400, Cucsa.150180, Cucsa.011300, Cucsa.066670, Cucsa.179850, Cucsa.286470,
Cucsa.139690, Cucsa.240930, Cucsa.364640, Cucsa.357450, Cucsa.058700, Cucsa.356290, Cucsa.395090, Cucsa.161680, Cucsa.334270, Cucsa.252420, Cucsa.103840, Cucsa.396060, Cucsa.103490, Cucsa.162770, Cucsa.170070, Cucsa.311010, Cucsa.348920, Cucsa.274760, Cucsa.378970, Cucsa.273580, Cucsa.046490, Cucsa.045900, Cucsa.099340, Cucsa.005560, Cucsa.114280,
Cucsa.132810, Cucsa.187910, Cucsa.041670, Cucsa.086940, Cucsa.319680, Cucsa.097410, Cucsa.237200, Cucsa.174650, Cucsa.011620, Cucsa.111520, Cucsa.040620, Cucsa.239410, Cucsa.291290, Cucsa.166970, Cucsa.242970, Cucsa.327720, Cucsa.312590, Cucsa.280570, Cucsa.172400, Cucsa.255870, Cucsa.007840, Cucsa.108860, Cucsa.215310, Cucsa.273460, Cucsa.219970,
Cucsa.069840, Cucsa.198030, Cucsa.283880, Cucsa.359910, Cucsa.349290, Cucsa.087700, Cucsa.068500, Cucsa.067200, Cucsa.240740, Cucsa.352730, Cucsa.213500, Cucsa.187010, Cucsa.066440, Cucsa.184580, Cucsa.096160, Cucsa.158990, Cucsa.117770, Cucsa.260320, Cucsa.050160, Cucsa.159370, Cucsa.386650, Cucsa.183650, Cucsa.178360, Cucsa.092340, Cucsa.105270,
Cucsa.236380, Cucsa.101840, Cucsa.130400, Cucsa.165810, Cucsa.378670, Cucsa.266060, Cucsa.128350, Cucsa.282590, Cucsa.046030, Cucsa.219640, Cucsa.339350, Cucsa.300740, Cucsa.161010, Cucsa.032400, Cucsa.359250, Cucsa.112470, Cucsa.011510, Cucsa.197330, Cucsa.252940, Cucsa.047180, Cucsa.327130, Cucsa.023020, Cucsa.196950, Cucsa.360170, Cucsa.142130,
Cucsa.176050, Cucsa.048550, Cucsa.012060, Cucsa.132940, Cucsa.162410, Cucsa.260290, Cucsa.343150, Cucsa.273040, Cucsa.330590, Cucsa.202590, Cucsa.146880, Cucsa.154560, Cucsa.282560, Cucsa.254450, Cucsa.257310, Cucsa.093370, Cucsa.385750, Cucsa.306430, Cucsa.136710, Cucsa.291570, Cucsa.113100, Cucsa.365450, Cucsa.219390, Cucsa.232090, Cucsa.202180,
Cucsa.316070, Cucsa.003830, Cucsa.081970, Cucsa.239330, Cucsa.018000, Cucsa.029420, Cucsa.397180, Cucsa.139640, Cucsa.232580, Cucsa.093820, Cucsa.109380, Cucsa.357550, Cucsa.151860, Cucsa.049540, Cucsa.132400, Cucsa.303880, Cucsa.288790, Cucsa.360340, Cucsa.095130, Cucsa.364520, Cucsa.342990, Cucsa.337370, Cucsa.066080, Cucsa.098510, Cucsa.357620,
Cucsa.043430, Cucsa.118720, Cucsa.218820, Cucsa.076530, Cucsa.192300, Cucsa.181950, Cucsa.034510, Cucsa.066330, Cucsa.031380, Cucsa.126540, Cucsa.156230, Cucsa.307990, Cucsa.090900, Cucsa.267280, Cucsa.255360, Cucsa.370530, Cucsa.272280, Cucsa.291770, Cucsa.021410, Cucsa.127530, Cucsa.133170, Cucsa.132380, Cucsa.079830, Cucsa.088250, Cucsa.193060,
Cucsa.103930, Cucsa.299790, Cucsa.124960, Cucsa.313780, Cucsa.363450, Cucsa.284420, Cucsa.321520, Cucsa.054230, Cucsa.082180, Cucsa.166780, Cucsa.172390, Cucsa.220100, Cucsa.112170, Cucsa.242880, Cucsa.197000, Cucsa.289070, Cucsa.098000, Cucsa.336020, Cucsa.088030, Cucsa.158890, Cucsa.178600, Cucsa.087930, Cucsa.143890, Cucsa.321770, Cucsa.385760,
Cucsa.342940, Cucsa.300630, Cucsa.271870, Cucsa.043570, Cucsa.025130, Cucsa.360070, Cucsa.155430, Cucsa.272360, Cucsa.314050, Cucsa.032410, Cucsa.120650, Cucsa.135460, Cucsa.148860, Cucsa.207450, Cucsa.104970, Cucsa.136400, Cucsa.236060, Cucsa.104120, Cucsa.286560, Cucsa.129560, Cucsa.386040, Cucsa.101820, Cucsa.386870, Cucsa.264530, Cucsa.218720,
Cucsa.072780, Cucsa.373380, Cucsa.066550, Cucsa.078680, Cucsa.362070, Cucsa.097260, Cucsa.023030, Cucsa.078400, Cucsa.160880, Cucsa.078930, Cucsa.194260, Cucsa.274660, Cucsa.310180, Cucsa.139440, Cucsa.386060, Cucsa.341820, Cucsa.271440, Cucsa.351030, Cucsa.366810, Cucsa.137530, Cucsa.044850, Cucsa.310190, Cucsa.322870, Cucsa.094090, Cucsa.121060,
Cucsa.034710, Cucsa.017350, Cucsa.065530, Cucsa.061280, Cucsa.119420, Cucsa.306600, Cucsa.219010, Cucsa.173670, Cucsa.113340, Cucsa.135830, Cucsa.265590, Cucsa.083220, Cucsa.011290, Cucsa.117390, Cucsa.272520, Cucsa.319580, Cucsa.091670, Cucsa.105830, Cucsa.089160, Cucsa.261710, Cucsa.178970, Cucsa.113690, Cucsa.106990, Cucsa.153380, Cucsa.312390,
Cucsa.241050, Cucsa.249310, Cucsa.094990, Cucsa.095990, Cucsa.097430, Cucsa.341350, Cucsa.307330, Cucsa.197090, Cucsa.048720, Cucsa.112700, Cucsa.090660, Cucsa.011170, Cucsa.112210, Cucsa.394460, Cucsa.102170, Cucsa.394580, Cucsa.261690, Cucsa.330530, Cucsa.149890, Cucsa.105460, Cucsa.065620, Cucsa.205070, Cucsa.259260, Cucsa.192470, Cucsa.365060,
Cucsa.139600, Cucsa.204930, Cucsa.302210, Cucsa.175400, Cucsa.285910, Cucsa.271840, Cucsa.283240, Cucsa.132220, Cucsa.259960, Cucsa.023010, Cucsa.193960, Cucsa.337560, Cucsa.251550, Cucsa.105390, Cucsa.062930, Cucsa.254160, Cucsa.124160, Cucsa.064420, Cucsa.181820, Cucsa.282760, Cucsa.065560, Cucsa.166190, Cucsa.350630, Cucsa.104100, Cucsa.212620,
Cucsa.394390, Cucsa.157260, Cucsa.059610, Cucsa.302480, Cucsa.148240, Cucsa.213110, Cucsa.079480, Cucsa.127380, Cucsa.089720, Cucsa.312330, Cucsa.074510, Cucsa.302080, Cucsa.169300, Cucsa.397920, Cucsa.086840, Cucsa.251350, Cucsa.255380, Cucsa.335480, Cucsa.054210, Cucsa.166380, Cucsa.076140, Cucsa.116800, Cucsa.042040, Cucsa.323320, Cucsa.088580,
Cucsa.107870, Cucsa.165000, Cucsa.119100, Cucsa.377770, Cucsa.257170, Cucsa.045400, Cucsa.185590, Cucsa.158700, Cucsa.206880, Cucsa.084000, Cucsa.014700, Cucsa.379680, Cucsa.113270, Cucsa.131890, Cucsa.042440, Cucsa.362790, Cucsa.176070, Cucsa.316590, Cucsa.252600, Cucsa.054480, Cucsa.283790, Cucsa.147620, Cucsa.070840, Cucsa.115890, Cucsa.281130,
Cucsa.385460, Cucsa.004450, Cucsa.226980, Cucsa.092480, Cucsa.177320, Cucsa.017930, Cucsa.304250, Cucsa.397360, Cucsa.232720, Cucsa.004440, Cucsa.086170, Cucsa.345820, Cucsa.219750, Cucsa.087040, Cucsa.011720, Cucsa.166370, Cucsa.201220, Cucsa.161440, Cucsa.101030, Cucsa.146980, Cucsa.137030, Cucsa.027120, Cucsa.069730, Cucsa.180460, Cucsa.219110,
Cucsa.043700, Cucsa.150070, Cucsa.052630, Cucsa.085790, Cucsa.166510, Cucsa.164380, Cucsa.256840, Cucsa.383290, Cucsa.047990, Cucsa.205360, Cucsa.045760, Cucsa.242040, Cucsa.097030, Cucsa.185890, Cucsa.109080, Cucsa.047790, Cucsa.254570, Cucsa.205420, Cucsa.157970, Cucsa.196620, Cucsa.158340, Cucsa.268970, Cucsa.003850, Cucsa.284860, Cucsa.010940,
Cucsa.328220, Cucsa.119880, Cucsa.033030, Cucsa.322560, Cucsa.242860, Cucsa.112510, Cucsa.043380, Cucsa.136700, Cucsa.342760, Cucsa.342010, Cucsa.241210, Cucsa.111550, Cucsa.010770, Cucsa.078670, Cucsa.256640, Cucsa.168300, Cucsa.103550, Cucsa.257500, Cucsa.090950, Cucsa.024030, Cucsa.383740, Cucsa.174100, Cucsa.232390, Cucsa.174140, Cucsa.067550,
Cucsa.184680, Cucsa.320880, Cucsa.281970, Cucsa.365380, Cucsa.309340, Cucsa.057580, Cucsa.229230, Cucsa.117030, Cucsa.277670, Cucsa.018410, Cucsa.141960, Cucsa.370590, Cucsa.181720, Cucsa.272030, Cucsa.364070, Cucsa.321780, Cucsa.311510, Cucsa.352140, Cucsa.018200, Cucsa.078350, Cucsa.232360, Cucsa.081240, Cucsa.098070, Cucsa.076090, Cucsa.036110,
Cucsa.275480, Cucsa.359380, Cucsa.130230, Cucsa.271140, Cucsa.114240, Cucsa.074310, Cucsa.182670, Cucsa.275500, Cucsa.306860, Cucsa.070850, Cucsa.397810, Cucsa.096550, Cucsa.217790, Cucsa.088430, Cucsa.053950, Cucsa.120770, Cucsa.114950, Cucsa.340810, Cucsa.136760, Cucsa.129770, Cucsa.149820, Cucsa.175670, Cucsa.370420, Cucsa.228000, Cucsa.285020,
Cucsa.087560, Cucsa.176890, Cucsa.292560, Cucsa.146850, Cucsa.104400, Cucsa.280250, Cucsa.385730, Cucsa.051230, Cucsa.218120, Cucsa.042100, Cucsa.301870, Cucsa.192570, Cucsa.100370, Cucsa.193990, Cucsa.078750, Cucsa.341560, Cucsa.077910, Cucsa.049840, Cucsa.384900, Cucsa.105890, Cucsa.045740, Cucsa.310200, Cucsa.116290, Cucsa.162680, Cucsa.232510,
Cucsa.213680, Cucsa.090410, Cucsa.365110, Cucsa.127970, Cucsa.079200, Cucsa.174090, Cucsa.283310, Cucsa.116300, Cucsa.247780, Cucsa.165630, Cucsa.303870, Cucsa.130820, Cucsa.121900, Cucsa.252580, Cucsa.362170, Cucsa.321640, Cucsa.397300, Cucsa.183350, Cucsa.135670, Cucsa.336990, Cucsa.094420, Cucsa.212450, Cucsa.275570, Cucsa.162640, Cucsa.120250,
Cucsa.197210, Cucsa.377750, Cucsa.029580, Cucsa.249630, Cucsa.136190, Cucsa.094840, Cucsa.109420, Cucsa.338050, Cucsa.079400, Cucsa.340630, Cucsa.105810, Cucsa.363370, Cucsa.102210, Cucsa.113130, Cucsa.132740, Cucsa.046010, Cucsa.102200, Cucsa.098580, Cucsa.283550, Cucsa.322640, Cucsa.148360, Cucsa.078240, Cucsa.148580, Cucsa.147540, Cucsa.176340,
Cucsa.184990, Cucsa.360730, Cucsa.048940, Cucsa.218880, Cucsa.200010, Cucsa.023960, Cucsa.193040, Cucsa.313280, Cucsa.076520, Cucsa.044660, Cucsa.143050, Cucsa.234390, Cucsa.169210, Cucsa.199940, Cucsa.350680, Cucsa.094030, Cucsa.171670, Cucsa.219680, Cucsa.151410, Cucsa.048880, Cucsa.004950, Cucsa.253150, Cucsa.176930, Cucsa.094550, Cucsa.356790,
Cucsa.319870, Cucsa.162230, Cucsa.141920, Cucsa.007340, Cucsa.318530, Cucsa.063750, Cucsa.254590, Cucsa.088620, Cucsa.282700, Cucsa.239770, Cucsa.120410, Cucsa.201920, Cucsa.075600, Cucsa.091180, Cucsa.176900, Cucsa.363270, Cucsa.155520, Cucsa.099360, Cucsa.252870, Cucsa.101450, Cucsa.165020, Cucsa.066740, Cucsa.073980, Cucsa.104630, Cucsa.112750,
Cucsa.115650, Cucsa.197030, Cucsa.322350, Cucsa.368940, Cucsa.321090, Cucsa.098810, Cucsa.352220, Cucsa.103090, Cucsa.312380, Cucsa.313690, Cucsa.067160, Cucsa.054200, Cucsa.157040, Cucsa.288830, Cucsa.024080, Cucsa.363170, Cucsa.160940, Cucsa.074380, Cucsa.285870, Cucsa.125490, Cucsa.302450, Cucsa.283120, Cucsa.137650, Cucsa.037180, Cucsa.176810,
Cucsa.017530, Cucsa.140520, Cucsa.322550, Cucsa.192220, Cucsa.064390, Cucsa.091020, Cucsa.115590, Cucsa.152710, Cucsa.295070, Cucsa.128830, Cucsa.107190, Cucsa.212680, Cucsa.150230, Cucsa.303850, Cucsa.086660, Cucsa.256290, Cucsa.120940, Cucsa.069160, Cucsa.189490, Cucsa.079850, Cucsa.089000, Cucsa.098650, Cucsa.007350, Cucsa.362840, Cucsa.239470,
Cucsa.261670, Cucsa.253340, Cucsa.339100, Cucsa.395310, Cucsa.208330, Cucsa.395890, Cucsa.139310, Cucsa.192460, Cucsa.393860, Cucsa.360330, Cucsa.273270, Cucsa.338960, Cucsa.130380, Cucsa.161670, Cucsa.357200, Cucsa.102390, Cucsa.368430, Cucsa.252620, Cucsa.257270, Cucsa.132310, Cucsa.292630, Cucsa.174400, Cucsa.103270, Cucsa.325280, Cucsa.079250,
Cucsa.000230, Cucsa.076450, Cucsa.340770, Cucsa.134820, Cucsa.280270, Cucsa.172900, Cucsa.054610, Cucsa.105930, Cucsa.236530, Cucsa.032230, Cucsa.113060, Cucsa.232460, Cucsa.141970, Cucsa.251430, Cucsa.160070, Cucsa.076220, Cucsa.325900, Cucsa.284000, Cucsa.075960, Cucsa.151830, Cucsa.252120, Cucsa.313660, Cucsa.364990, Cucsa.307310, Cucsa.267030,
Cucsa.143420, Cucsa.089100, Cucsa.022930, Cucsa.102700, Cucsa.352690, Cucsa.286080, Cucsa.006310, Cucsa.102780, Cucsa.121940, Cucsa.031550, Cucsa.124290, Cucsa.284610, Cucsa.101760, Cucsa.386850, Cucsa.313460, Cucsa.253270, Cucsa.326130, Cucsa.146790, Cucsa.240520, Cucsa.045790, Cucsa.137370, Cucsa.232250, Cucsa.288710, Cucsa.288860, Cucsa.165090,
Cucsa.319360, Cucsa.026610, Cucsa.056310, Cucsa.083860, Cucsa.172170, Cucsa.052350, Cucsa.047280, Cucsa.303500, Cucsa.120310, Cucsa.310350, Cucsa.058150, Cucsa.119910, Cucsa.126520, Cucsa.043780, Cucsa.218840, Cucsa.097530, Cucsa.155440, Cucsa.255130, Cucsa.108080, Cucsa.386000, Cucsa.325920, Cucsa.311500, Cucsa.240750, Cucsa.381760, Cucsa.360100,
Cucsa.045020, Cucsa.260260, Cucsa.086030, Cucsa.054690, Cucsa.127550, Cucsa.045840, Cucsa.363350, Cucsa.201430, Cucsa.135080, Cucsa.362280, Cucsa.134570, Cucsa.090290, Cucsa.367060, Cucsa.130200, Cucsa.301800, Cucsa.301990, Cucsa.218050, Cucsa.273340, Cucsa.047170, Cucsa.365230, Cucsa.069220, Cucsa.273710, Cucsa.339600, Cucsa.079660, Cucsa.280350,
Cucsa.285030, Cucsa.195660, Cucsa.349280, Cucsa.032570, Cucsa.175840, Cucsa.108110, Cucsa.092160, Cucsa.241650, Cucsa.213520, Cucsa.059620, Cucsa.257120, Cucsa.101730, Cucsa.066660, Cucsa.195720, Cucsa.327730, Cucsa.051260, Cucsa.313380, Cucsa.302460, Cucsa.129520, Cucsa.378410, Cucsa.340150, Cucsa.273200, Cucsa.321860, Cucsa.089490, Cucsa.350660,
Cucsa.184670, Cucsa.379910, Cucsa.304690, Cucsa.098900, Cucsa.112550, Cucsa.176330, Cucsa.203590, Cucsa.306640, Cucsa.152910, Cucsa.120270, Cucsa.265960, Cucsa.199050, Cucsa.291590, Cucsa.372750, Cucsa.302530, Cucsa.249350, Cucsa.160250, Cucsa.074450, Cucsa.196940, Cucsa.065580, Cucsa.048600, Cucsa.153240, Cucsa.358960, Cucsa.254670, Cucsa.308780,
Cucsa.361150, Cucsa.039100, Cucsa.147900, Cucsa.172180, Cucsa.066260, Cucsa.117690, Cucsa.092540, Cucsa.187510, Cucsa.394870, Cucsa.085630, Cucsa.180960, Cucsa.238150, Cucsa.349480, Cucsa.144080, Cucsa.372020, Cucsa.363680, Cucsa.217910, Cucsa.135870, Cucsa.285120, Cucsa.303990, Cucsa.284210, Cucsa.349600, Cucsa.232730, Cucsa.087630, Cucsa.102710,
Cucsa.127980, Cucsa.385020, Cucsa.075440, Cucsa.340280, Cucsa.175650, Cucsa.252660, Cucsa.336000, Cucsa.145070, Cucsa.178510, Cucsa.037070, Cucsa.202460, Cucsa.332320, Cucsa.170050, Cucsa.311520, Cucsa.285290, Cucsa.166870, Cucsa.026920, Cucsa.338020, Cucsa.311580, Cucsa.319720, Cucsa.163660, Cucsa.095760, Cucsa.120620, Cucsa.352670, Cucsa.197810,
Cucsa.083610, Cucsa.160270, Cucsa.293490, Cucsa.255340, Cucsa.285790, Cucsa.141540, Cucsa.156860, Cucsa.066930, Cucsa.027760, Cucsa.176870, Cucsa.368710, Cucsa.207680, Cucsa.048520, Cucsa.069470, Cucsa.302410, Cucsa.237610, Cucsa.252020, Cucsa.362410, Cucsa.392820, Cucsa.168330, Cucsa.098410, Cucsa.132540, Cucsa.251670, Cucsa.042070, Cucsa.252130,
Cucsa.395920, Cucsa.232740, Cucsa.143740, Cucsa.285930, Cucsa.050500, Cucsa.125310, Cucsa.298350, Cucsa.158380, Cucsa.109470, Cucsa.368450, Cucsa.181900, Cucsa.349210, Cucsa.176250, Cucsa.044580, Cucsa.318830, Cucsa.112320, Cucsa.177000, Cucsa.161140, Cucsa.281550, Cucsa.397170, Cucsa.040120, Cucsa.242410, Cucsa.179680, Cucsa.154510, Cucsa.050070,
Cucsa.321490, Cucsa.284100, Cucsa.168390, Cucsa.027620, Cucsa.363770, Cucsa.285900, Cucsa.120330, Cucsa.094340, Cucsa.032130, Cucsa.337230, Cucsa.246960, Cucsa.209360, Cucsa.397260, Cucsa.363420, Cucsa.241590, Cucsa.305140, Cucsa.353320, Cucsa.327760, Cucsa.104020, Cucsa.158050, Cucsa.112790, Cucsa.167530, Cucsa.242690, Cucsa.283270, Cucsa.178870,
Cucsa.133550, Cucsa.271710, Cucsa.117000, Cucsa.135760, Cucsa.254180, Cucsa.264780, Cucsa.348590, Cucsa.055900, Cucsa.161300, Cucsa.066830, Cucsa.388440, Cucsa.161450, Cucsa.166400, Cucsa.237190, Cucsa.299490, Cucsa.120560, Cucsa.337580, Cucsa.238190, Cucsa.223450, Cucsa.337810, Cucsa.212340, Cucsa.253710, Cucsa.042770, Cucsa.107240, Cucsa.151350,
Cucsa.160670, Cucsa.100910, Cucsa.247820, Cucsa.053490, Cucsa.264100, Cucsa.041700, Cucsa.303710, Cucsa.054260, Cucsa.153480, Cucsa.105250, Cucsa.350800, Cucsa.099270, Cucsa.228010, Cucsa.311550, Cucsa.341280, Cucsa.232430, Cucsa.163560, Cucsa.096640, Cucsa.282070, Cucsa.267080, Cucsa.196210, Cucsa.356620, Cucsa.142650, Cucsa.071470, Cucsa.321460,
Cucsa.364400, Cucsa.157320, Cucsa.350540, Cucsa.017490, Cucsa.363310, Cucsa.067180, Cucsa.176830, Cucsa.178770, Cucsa.166740, Cucsa.102580, Cucsa.359290, Cucsa.100730, Cucsa.006280, Cucsa.112030, Cucsa.388070, Cucsa.123480, Cucsa.117790, Cucsa.127350, Cucsa.194060, Cucsa.016510, Cucsa.207250, Cucsa.079740, Cucsa.083260, Cucsa.372140, Cucsa.165990,
Cucsa.341450, Cucsa.168370, Cucsa.345880, Cucsa.043660, Cucsa.072920, Cucsa.118620, Cucsa.065310, Cucsa.118630.2, Cucsa.016440, Cucsa.355790, Cucsa.173660, Cucsa.225670, Cucsa.092210, Cucsa.192720, Cucsa.098530, Cucsa.032490, Cucsa.148570, Cucsa.185220, Cucsa.165770, Cucsa.322820, Cucsa.306650, Cucsa.146570, Cucsa.362340, Cucsa.158810, Cucsa.365320,
Cucsa.264060, Cucsa.313840, Cucsa.169890, Cucsa.113730, Cucsa.180150, Cucsa.032080, Cucsa.328190, Cucsa.016540, Cucsa.146560, Cucsa.283410, Cucsa.043650, Cucsa.120800, Cucsa.181000, Cucsa.097990, Cucsa.339510, Cucsa.348320, Cucsa.138920, Cucsa.349460, Cucsa.078990, Cucsa.099330, Cucsa.247810, Cucsa.363000, Cucsa.133460, Cucsa.139090, Cucsa.378460,
Cucsa.164930, Cucsa.257990, Cucsa.032820, Cucsa.156380, Cucsa.374120, Cucsa.205190, Cucsa.092250, Cucsa.365780, Cucsa.147020, Cucsa.201460, Cucsa.175360, Cucsa.254720, Cucsa.135950, Cucsa.332450, Cucsa.326030, Cucsa.320510, Cucsa.334300, Cucsa.257940, Cucsa.042550, Cucsa.157840, Cucsa.151770, Cucsa.254580, Cucsa.362880, Cucsa.048790, Cucsa.384740,
Cucsa.234290, Cucsa.057750, Cucsa.122130, Cucsa.075760, Cucsa.104040, Cucsa.360380, Cucsa.139400, Cucsa.141950, Cucsa.092230, Cucsa.033720, Cucsa.124420, Cucsa.136110, Cucsa.285330, Cucsa.031270, Cucsa.285450, Cucsa.095970, Cucsa.302420, Cucsa.349380, Cucsa.163080, Cucsa.032800, Cucsa.394350, Cucsa.129100, Cucsa.390850, Cucsa.395290, Cucsa.398230,
Cucsa.306460, Cucsa.098420, Cucsa.260010, Cucsa.254630, Cucsa.360580, Cucsa.343230, Cucsa.250110, Cucsa.302610, Cucsa.383820, Cucsa.172160, Cucsa.011990, Cucsa.118600, Cucsa.136250, Cucsa.096190, Cucsa.300870, Cucsa.198990, Cucsa.258140, Cucsa.175710, Cucsa.240660, Cucsa.143100, Cucsa.283680, Cucsa.331950, Cucsa.083580, Cucsa.136790, Cucsa.128610,
Cucsa.194250, Cucsa.054540, Cucsa.170400, Cucsa.284440, Cucsa.343000, Cucsa.327860, Cucsa.388420, Cucsa.361810, Cucsa.096210, Cucsa.318610, Cucsa.349530, Cucsa.250370, Cucsa.104680, Cucsa.056000, Cucsa.121120, Cucsa.197130, Cucsa.365920, Cucsa.049910, Cucsa.194240, Cucsa.391930, Cucsa.332460, Cucsa.373500, Cucsa.206990, Cucsa.033640, Cucsa.313110,
Cucsa.117370, Cucsa.031220, Cucsa.180640, Cucsa.348640, Cucsa.048370, Cucsa.119060, Cucsa.117200, Cucsa.337790, Cucsa.248810, Cucsa.054630, Cucsa.149450, Cucsa.041790, Cucsa.162760, Cucsa.132820, Cucsa.272300, Cucsa.334310, Cucsa.303540, Cucsa.133600, Cucsa.089080, Cucsa.295150, Cucsa.043110, Cucsa.161510, Cucsa.217740, Cucsa.098670, Cucsa.011980,
Cucsa.349390, Cucsa.173620, Cucsa.060550, Cucsa.359590, Cucsa.231900, Cucsa.176430, Cucsa.166880, Cucsa.245350, Cucsa.146990, Cucsa.069210, Cucsa.378620, Cucsa.255750, Cucsa.090300, Cucsa.342890, Cucsa.168600, Cucsa.136290, Cucsa.036140, Cucsa.261750, Cucsa.383830, Cucsa.151640, Cucsa.041480, Cucsa.005120, Cucsa.353790, Cucsa.220360, Cucsa.091170,
Cucsa.018040, Cucsa.077140, Cucsa.024020, Cucsa.132660, Cucsa.310660, Cucsa.280480, Cucsa.292680, Cucsa.302750, Cucsa.126950, Cucsa.074850, Cucsa.148030, Cucsa.142840, Cucsa.048780, Cucsa.077460, Cucsa.123510, Cucsa.173410, Cucsa.388190, Cucsa.003190, Cucsa.002320, Cucsa.164770, Cucsa.105290, Cucsa.260400, Cucsa.312300, Cucsa.099870, Cucsa.007860

Regulon: Cucsa.341290 targets
